Path2Models BMID000000141783: Linoleic acid metabolism
Organism: Vibrio sp. (strain Ex25)
1 reaction and 1 gene.
The model assigns no subsystems; reactions are grouped by the KEGG pathway of their KEGG reaction, so a group may be only a fragment of its pathway. Arrows are two-way because the pipeline did not curate directions.

1. Phosphatidylcholine 2-acylhydrolase, EC 3.1.1.4
   linoleate + 1-acylglycerophosphocholine ⇌ a 1,2-diacyl-sn-glycero-3-phosphocholine + H2O  (intracellular)
   Genes: VEA_RS16265